Acarbose and validamycin biosynthesis - Microvirga sp. 17 mud 1-3
KEGG pathway miv00525
Organism: Microvirga sp. 17 mud 1-3 (Prokaryotes > Bacteria > Alphaproteobacteria > Microvirga)
Projected from a reference pathway through KEGG orthologs, so not all of it need apply to this organism.
Class: Metabolism > Biosynthesis of other secondary metabolites

[Reactions]
* D-Glucose 1-phosphate => dTDP-glucose. dTTP + D-Glucose 1-phosphate <=> Diphosphate + dTDP-glucose (R02328, EC 2.7.7.24). Catalysed by glucose-1-phosphate thymidylyltransferase: rfbA (C4E04_13615).
* dTDP-glucose => dTDP-4-oxo-6-deoxy-D-glucose. dTDP-glucose <=> dTDP-4-oxo-6-deoxy-D-glucose + H2O (R06513, EC 4.2.1.46). Catalysed by dTDP-glucose 4,6-dehydratase: rfbB (C4E04_13630).
